Organism: Flavivirga aquatica. Proteins placed by automatic annotation (unreviewed entries).

Sub-pathway: dUMP from dCTP (dUTP route)
Step 2 of 2: dUTP diphosphatase (EC 3.6.1.23). Genes: dut (A8C32_19085, A0A1E5T4D5)
  dUTP + H2O = dUMP + diphosphate + H(+) [RHEA:10248]

Pathway: dUMP biosynthesis (pyrimidine metabolism) in Flavivirga aquatica.
